L-lysine biosynthesis via DAP pathway in Nitrincola lacisaponensis

Class: Amino-acid biosynthesis. Proteins placed by automatic annotation (unreviewed entries).

Sub-pathway: (S)-tetrahydrodipicolinate from L-aspartate
Step 1 of 4: aspartate kinase (EC 2.7.2.4). Genes: ADINL_1102 (A0A063Y5V8)
  L-aspartate + ATP = 4-phospho-L-aspartate + ADP [RHEA:23776]
Step 2 of 4: aspartate-semialdehyde dehydrogenase (EC 1.2.1.11). Genes: asd (ADINL_3051, A0A063Y1E2)
  L-aspartate 4-semialdehyde + phosphate + NADP(+) = 4-phospho-L-aspartate + NADPH + H(+) [RHEA:24284]
Step 3 of 4: 4-hydroxy-tetrahydrodipicolinate synthase (EC 4.3.3.7). Genes: dapA (ADINL_2857, A0A063Y1L5)
  L-aspartate 4-semialdehyde + pyruvate = (2S,4S)-4-hydroxy-2,3,4,5-tetrahydrodipicolinate + H2O + H(+) [RHEA:34171]
Step 4 of 4: 4-hydroxy-tetrahydrodipicolinate reductase (EC 1.17.1.8). Genes: dapB (ADINL_0900, A0A063Y1W7)
  (S)-2,3,4,5-tetrahydrodipicolinate + NAD(+) + H2O = (2S,4S)-4-hydroxy-2,3,4,5-tetrahydrodipicolinate + NADH + H(+) [RHEA:35323]
  (S)-2,3,4,5-tetrahydrodipicolinate + NADP(+) + H2O = (2S,4S)-4-hydroxy-2,3,4,5-tetrahydrodipicolinate + NADPH + H(+) [RHEA:35331]

Sub-pathway: LL-2,6-diaminopimelate from (S)-tetrahydrodipicolinate (succinylase route)
Step 1 of 3: 2,3,4,5-tetrahydropyridine-2,6-dicarboxylate N-succinyltransferase (EC 2.3.1.117). Genes: dapD (ADINL_1127, A0A063Y5Y3)
  (S)-2,3,4,5-tetrahydrodipicolinate + succinyl-CoA + H2O = (S)-2-succinylamino-6-oxoheptanedioate + CoA [RHEA:17325]
Step 3 of 3: succinyl-diaminopimelate desuccinylase (EC 3.5.1.18). Genes: dapE (ADINL_1126, A0A063Y4E8)
  N-succinyl-(2S,6S)-2,6-diaminopimelate + H2O = (2S,6S)-2,6-diaminopimelate + succinate [RHEA:22608]

Sub-pathway: DL-2,6-diaminopimelate from LL-2,6-diaminopimelate
Step 1 of 1: diaminopimelate epimerase (EC 5.1.1.7). Genes: dapF (ADINL_0716, A0A063Y366)
  (2S,6S)-2,6-diaminopimelate = meso-2,6-diaminopimelate [RHEA:15393]

Sub-pathway: L-lysine from DL-2,6-diaminopimelate
Step 1 of 1: diaminopimelate decarboxylase (EC 4.1.1.20). Genes: lysA (ADINL_0715, A0A063Y1C1)
  meso-2,6-diaminopimelate + H(+) = L-lysine + CO2 [RHEA:15101]
